Organism: Fragaria vesca
Source: MapMan bin assignment (PLAZA 5.0)

Genes assigned to this bin (1):
- FvH4_5g31560

MapMan bin: DNA damage response > mismatch repair (MMR) > MLH1-PMS1 heterodimer > component MLH1
Identifier: 14.7.2.1
Parent bin: DNA damage response > mismatch repair (MMR) > MLH1-PMS1 heterodimer
